L-isoleucine biosynthesis in Lachnoanaerobaculum gingivalis

Class: Amino-acid biosynthesis. Proteins placed by automatic annotation (unreviewed entries).

Sub-pathway: L-isoleucine from 2-oxobutanoate
Step 1 of 4: acetolactate synthase (EC 2.2.1.6). Genes: ilvB (EHV10_09020, A0A3P3QVF7), ilvN (EHV10_04995, A0A3P3QXB6)
  2 pyruvate + H(+) = (2S)-2-acetolactate + CO2 [RHEA:25249]
Step 2 of 4: ketol-acid reductoisomerase (NADP(+)) (EC 1.1.1.86); ketol-acid reductoisomerase [NAD(P)(+)] (EC 1.1.1.383). Genes: ilvC (EHV10_04990, A0A3P3QXG2)
  (2R)-2,3-dihydroxy-3-methylbutanoate + NADP(+) = (2S)-2-acetolactate + NADPH + H(+) [RHEA:22068]
  (2R,3R)-2,3-dihydroxy-3-methylpentanoate + NADP(+) = (S)-2-ethyl-2-hydroxy-3-oxobutanoate + NADPH + H(+) [RHEA:13493]
Step 3 of 4: dihydroxy-acid dehydratase (EC 4.2.1.9). Genes: ilvD (EHV10_09015, A0A3P3QV11)
  (2R,3R)-2,3-dihydroxy-3-methylpentanoate = (S)-3-methyl-2-oxopentanoate + H2O [RHEA:27694]
  (2R)-2,3-dihydroxy-3-methylbutanoate = 3-methyl-2-oxobutanoate + H2O [RHEA:24809]
Step 4 of 4: branched-chain-amino-acid transaminase (EC 2.6.1.42). Genes: EHV10_06565 (A0A3P3R0R4)
  L-isoleucine + 2-oxoglutarate = (S)-3-methyl-2-oxopentanoate + L-glutamate [RHEA:24801]
  L-leucine + 2-oxoglutarate = 4-methyl-2-oxopentanoate + L-glutamate [RHEA:18321]
  L-valine + 2-oxoglutarate = 3-methyl-2-oxobutanoate + L-glutamate [RHEA:24813]
